Organism: Helianthus annuus
Source: MapMan bin assignment (PLAZA 5.0)

Genes assigned to this bin (2):
- HanXRQChr12g0367571
- HanXRQChr13g0409711

MapMan bin: RNA processing > pre-mRNA splicing > U1/U2/U4/U5-associated Sm accessory ribonucleoprotein complex > component Sm-D3
Identifier: 16.2.2.4
Parent bin: RNA processing > pre-mRNA splicing > U1/U2/U4/U5-associated Sm accessory ribonucleoprotein complex
